Organism: Tripterygium wilfordii
Source: MapMan bin assignment (PLAZA 5.0)

Regulatory factor (6):
TWI38G0208, TWI38G1767, TWI39G1172, TWI23G0768, TWI39G0486, TWI23G0259

MapMan bin: Chromatin organisation > chromatin structure > structure modulation
Identifier: 12.1.4
Parent bin: Chromatin organisation > chromatin structure
Child terms with annotated genes: Chromatin organisation > chromatin structure > structure modulation > regulatory factor (DEK) (6)
